Wybutosine-tRNA(Phe) biosynthesis in Nicotiana sylvestris

Class: tRNA modification. Proteins placed by automatic annotation (unreviewed entries).

Member: tRNA 4-demethylwyosine synthase (AdoMet-dependent) (EC 4.1.3.44). Genes: LOC104247356 (A0A1U7YS43)
  N(1)-methylguanosine(37) in tRNA(Phe) + pyruvate + S-adenosyl-L-methionine = 4-demethylwyosine(37) in tRNA(Phe) + 5'-deoxyadenosine + L-methionine + CO2 + H2O [RHEA:36347]
Member: tRNA(Phe) 7-[(3-amino-3-carboxypropyl)-4-demethylwyosine(37)-N(4)]-methyltransferase (EC 2.1.1.282); tRNA(Phe) (4-demethylwyosine(37)-C(7)) aminocarboxypropyltransferase (EC 2.5.1.114). Genes: LOC104240885 (A0A1U7Y4A9)
  4-demethyl-7-[(3S)-3-amino-3-carboxypropyl]wyosine(37) in tRNA(Phe) + S-adenosyl-L-methionine = 7-[(3S)-3-amino-3-carboxypropyl]wyosine(37) in tRNA(Phe) + S-adenosyl-L-homocysteine + H(+) [RHEA:36635]
  4-demethylwyosine(37) in tRNA(Phe) + S-adenosyl-L-methionine = 4-demethyl-7-[(3S)-3-amino-3-carboxypropyl]wyosine(37) in tRNA(Phe) + S-methyl-5'-thioadenosine + H(+) [RHEA:36355]
